MapMan bin: Clade-specific metabolism > Brassicaceae > glucosinolate degradation
Species: Solanum lycopersicum
Database: MapMan bin assignment (MapMan store resource 539)
Identifier: 30.1.2
Parent bin: Clade-specific metabolism > Brassicaceae
Child terms with annotated genes: Clade-specific metabolism > Brassicaceae > glucosinolate degradation > nitrilase (1)

Clade-specific metabolism > Brassicaceae > glucosinolate degradation > nitrilase (1):
LOC101266793
